Organism: Homo sapiens
Evidence: text mining, prediction, high-throughput screens or automatic expansion of pathway diagrams; not curated as such by hand

Text-mined or predicted regulation:
1. Transcription factors without a cited paper, each regulates transcription of [this gene product]: CLOCK [ReMap, DoRothEA confidence D]; CTCF, FOS, FOXA1, GATA2, GATA3, HNF4A, PRDM14, TFAP2C, TP53 [PAZAR, DoRothEA confidence D]; ZNF263 [ENCODE-proximal]

Target: DIRAS2
Identifier: Q96HU8
Protein name: GTP-binding protein Di-Ras2